Pathway: Sulfur relay system - Simiduia litorea
KEGG pathway slio04122
Organism: Simiduia litorea (Prokaryotes > Bacteria > other Gammaproteobacteria > Simiduia)
Genes are placed on KEGG's reference pathway by orthology. The organism may not use every step.
Only part of this genome's gene assignments is listed here.
Class: Genetic Information Processing > Folding, sorting and degradation

Interactions and regulation (reference wiring, genes placed by orthology)
  Key: -> activation, -| inhibition, => induced expression, =| repressed expression, --- binding, -+- dissociation, ..> indirect effect, -/- lost interaction, ... state change.
  R50072_12830 [iscS] -> moeB
  tusD -> tusC; R50072_17590 [tusE]
  R50072_17590 [tusE] -> mnmA (binding/association)
  R50072_12830 [iscS] -> thiI

Genes
  mnmA (R50072_18700): tRNA-uridine 2-sulfurtransferase [K00566; EC 2.8.1.13]
  thiI (R50072_32740): tRNA 4-thiouridine(8) synthase ThiI [K03151; EC 2.8.1.4]
  moaE (R50072_24400): molybdopterin synthase catalytic subunit [K03635; EC 2.8.1.12]
  moaC (R50072_24380): cyclic pyranopterin monophosphate synthase [K03637; EC 4.6.1.17]
  moaB_1 (R50072_10500): molybdopterin adenylyltransferase [K03638; EC 2.7.7.75]
  moaB_2 (R50072_26650): molybdopterin adenylyltransferase [K03638; EC 2.7.7.75]
  moaA_1 (R50072_11080): GTP 3',8-cyclase [K03639; EC 4.1.99.22]
  moaA_2 (R50072_26640): GTP 3',8-cyclase [K03639; EC 4.1.99.22]
  R50072_12830: cysteine desulfurase [K04487; EC 2.8.1.7]
  tusD (R50072_17620): tRNA 2-thiouridine synthesizing protein D [K07235; EC 2.8.1.-]
  tusC (R50072_17610): tRNA 2-thiouridine synthesizing protein C [K07236]
  R50072_17590: TusE/DsrC/DsvC family sulfur relay protein [K11179; EC 2.8.1.-]
  moeB (R50072_04390): molybdopterin-synthase adenylyltransferase [K21029; EC 2.7.7.80]
